Biosynthesis of various plant secondary metabolites - Alloalcanivorax venustensis
KEGG pathway avj00999
Organism: Alloalcanivorax venustensis (Prokaryotes > Bacteria > other Gammaproteobacteria > Alloalcanivorax)
Projected from a reference pathway through KEGG orthologs, so not all of it need apply to this organism.
Only part of this genome's gene assignments is listed here.
Class: Metabolism > Biosynthesis of other secondary metabolites

Reactions:
L-Methionine => S-Adenosyl-L-methionine. Orthophosphate + Diphosphate + S-Adenosyl-L-methionine <=> ATP + L-Methionine + H2O (R00177, EC 2.5.1.6). Catalysed by S-adenosylmethionine synthetase: metK (ACMG4O_02095).
